L-homocysteine biosynthesis in Roseiconus nitratireducens

Class: Amino-acid biosynthesis. Proteins placed by automatic annotation (unreviewed entries).

Sub-pathway: L-homocysteine from S-adenosyl-L-homocysteine
Step 1 of 1: adenosylhomocysteinase (EC 3.13.2.1). Genes: ahcY (FYK55_19855, A0A5M6CZJ7)
  S-adenosyl-L-homocysteine + H2O = L-homocysteine + adenosine [RHEA:21708]
